Cell wall biosynthesis in Leuconostoc mesenteroides subsp mesenteroides ATCC 8293
Subsystem of AGORA2 Leuconostoc mesenteroides subsp mesenteroides ATCC 8293, a genome-scale metabolic model of Leuconostoc mesenteroides subsp mesenteroides ATCC 8293, version 2.01. It holds 51 reactions and 27 genes.
Reactions are grouped by the subsystem they have in other AGORA2 strains.

1. R07384 (CDPEAS)
   CMP + 2 H+ + Plasmenylethanolamine <=> 1-Alkenyl-2-acylglycerol + CDP-ethanolamine(1-)  (cytoplasm)
   Genes: mraY [WP_002815199.1] or mraY [LEUM_RS07325]

2. CDP-glycerol polyglycerophosphate glycerophosphotransferase (CDPGLYCGPT)
   N-Acetyl-beta-D-mannosaminyl-1,4-N-acetyl-D- glucosaminyldiphosphoundecaprenol + 45 CDPglycerol <=> 45 CMP + 45 H+ + Prenol-45n teichoic acid  (cytoplasm)

3. D-alanine-polyphosphoribitol ligase (ALAPGPL)
   45 D-alanine + 45 ATP + Prenol-45n teichoic acid => 45 AMP + 45 H2O + 45 Diphosphate + Prenol-45n teichoic acid-alanine substituted  (cytoplasm)
   Genes: dltB [LEUM_RS08845] and dltA [LEUM_RS08850] and (dltC [LEUM_RS08840] or dltC [WP_010292689.1]) and dltD [LEUM_RS08835]

4. Teichoic acid D-alanine substituted export (TECAAE)
   Peptidoglycan polymer (n-1 subunits) + Prenol-45n teichoic acid-alanine substituted <=> glycerol teichoic acid (n=45), linked, D-ala substituted + Undecaprenyl phosphate  (cytoplasm)

5. UDP-N-acetylglucosamine:undecaprenylphosphate N-acetylglucosamine -1-phosphate transferase (ACGAMT), EC 2.7.8.33
   UDP-N-acetyl-alpha-D-glucosamine(2-) + Undecaprenyl phosphate => UMP + Undecaprenyl diphospho N-acetyl-glucosamine  (cytoplasm)

6. Minor teichoic acid synthesis (n=30) (TECA4S)
   H2O + 30 UDP-N-acetyl-D-galactosamine(2-) + 30 UDPglucose <=> minor teichoic acid (acetylgalactosamine glucose phosphate, n=30) + 30 UDP + 30 UMP  (cytoplasm)

7. phospho-N-acetylmuramoyl-pentapeptide-transferase (gamma-glutamate) (PAPPT2), EC 2.7.8.13
   UDP-N-acetylmuramoyl-L-alanyl-gamma-D-glutamyl-L-lysyl-D-alanyl-D-alanine + Undecaprenyl phosphate => Undecaprenyl-diphospho-N-acetylmuramoyl-L-alanyl-gamma-D-glutamyl-L-lysyl-D-alanyl-D-alanine + UMP  (cytoplasm)
   Genes: mraY [WP_002815199.1] or mraY [LEUM_RS07325]

8. UDP-N-acetylglucosamine-N-acetylmuramyl-(pentapeptide)pyrophosphoryl-undecaprenol N-acetylglucosamine transferase (UAGPT2), EC 2.4.1.227
   Undecaprenyl-diphospho-N-acetylmuramoyl-L-alanyl-gamma-D-glutamyl-L-lysyl-D-alanyl-D-alanine + UDP-N-acetyl-alpha-D-glucosamine(2-) => H+ + Undecaprenyl-diphospho-N-acetylmuramoyl-(N-acetylglucosamine)-L-alanyl-gamma-D-glutamyl-L-lysyl-D-alanyl-D-alanine + UDP  (cytoplasm)
   Genes: murG [LEUM_RS07315] or murG [WP_010293865.1]

9. glutamine synthetase (uaaGgla) (GLNSP2), EC 6.3.1.2
   ATP + Ammonium + Undecaprenyl-diphospho-N-acetylmuramoyl-(N-acetylglucosamine)-L-alanyl-gamma-D-glutamyl-L-lysyl-D-alanyl-D-alanine => ADP + H+ + phosphate + Undecaprenyl-diphospho-N-acetylmuramoyl-(N-acetylglucosamine)-L-alanyl-D-isoglutaminyl-L-lysyl-D-alanyl-D-alanine  (cytoplasm)
   Genes: glnA [LEUM_RS03495]

10. phospho-N-acetylmuramoyl-pentapeptide-transferase (meso-2,6-diaminopimelate) (PAPPT3), EC 2.7.8.13
   Undecaprenyl phosphate + UDP-N-acetylmuramoyl-L-alanyl-D-glutamyl-meso-2,6-diaminopimeloyl-D-alanyl-D-alanine => Undecaprenyl-diphospho-N-acetylmuramoyl-L-alanyl-D-glutamyl-meso-2,6-diaminopimeloyl-D-alanyl-D-alanine + UMP  (cytoplasm)
   Genes: mraY [WP_002815199.1] or mraY [LEUM_RS07325]

11. UDP-N-acetylglucosamine-N-acetylmuramyl-(pentapeptide)pyrophosphoryl-undecaprenol N-acetylglucosamine transferase (UAGPT3), EC 2.4.1.227
   UDP-N-acetyl-alpha-D-glucosamine(2-) + Undecaprenyl-diphospho-N-acetylmuramoyl-L-alanyl-D-glutamyl-meso-2,6-diaminopimeloyl-D-alanyl-D-alanine => H+ + Undecaprenyl-diphospho-N-acetylmuramoyl-(N-acetylglucosamine)-L-ala-D-glu-meso-2,6-diaminopimeloyl-D-ala-D-ala + UDP  (cytoplasm)
   Genes: murG [LEUM_RS07315] or murG [WP_010293865.1]

12. glutamine synthetase (uaagmda) (GLNSP3), EC 6.3.1.2
   ATP + Ammonium + Undecaprenyl-diphospho-N-acetylmuramoyl-(N-acetylglucosamine)-L-ala-D-glu-meso-2,6-diaminopimeloyl-D-ala-D-ala => ADP + H+ + phosphate + Undecaprenyl-diphospho-N-acetylmuramoyl-(N-acetylglucosamine)-L-alanyl-D-glutaminyl-meso-2,6-diaminopimeloyl-D-alanyl-D-alanine  (cytoplasm)
   Genes: glnA [LEUM_RS03495]

13. Peptidoglycan subunit synthesis (PEPGLY)
   Peptidoglycan polymer (n-1 subunits) + H+ + Undecaprenyl-diphospho-N-acetylmuramoyl-(N-acetylglucosamine)-L-ala-D-glu-meso-2,6-diaminopimeloyl-D-ala-D-ala => Peptidoglycan polymer (n subunits) + CO2 + Undecaprenyl diphosphate  (cytoplasm)
   Genes: LEUM_RS05925 or LEUM_RS03180

14. undecaprenyl-diphosphatase (UDCPDP), EC 3.6.1.27
   H2O + Undecaprenyl diphosphate => H+ + phosphate + Undecaprenyl phosphate  (cytoplasm)
   Genes: LEUM_RS00630 or LEUM_RS00630 [WP_041775143.1]

15. Teichoic acid glucose substituted export (TECAGE)
   Peptidoglycan polymer (n-1 subunits) + Prenol-45n teichoic acid-glucose substituted <=> glycerol teichoic acid (n=45), linked, glucose substituted + Undecaprenyl phosphate  (cytoplasm)

16. Teichoic acid unsubstituted export (TECAUE)
   Peptidoglycan polymer (n-1 subunits) + Prenol-45n teichoic acid <=> glycerol teichoic acid (n=45), linked, unsubstituted + Undecaprenyl phosphate  (cytoplasm)

17. Polyglycerol-phosphate alpha-glucosyltransferase (PGPGT)
   Prenol-45n teichoic acid + 45 UDPglucose <=> 45 H+ + Prenol-45n teichoic acid-glucose substituted + 45 UDP  (cytoplasm)
   Genes: LEUM_RS00060 or LEUM_RS09360 or LEUM_RS00055

18. Ethanolamine ammonia-lyase (ETHAAL), EC 4.3.1.7
   Ethanolamine => Acetaldehyde + Ammonium  (cytoplasm)
   Genes: purB [LEUM_RS06785] or purB [WP_002815074.1]

19. glucosamine-1-phosphate N-acetyltransferase (G1PACT), EC 2.3.1.157
   Acetyl-CoA + D-Glucosamine 1-phosphate => N-Acetyl-D-glucosamine 1-phosphate + CoA + H+  (cytoplasm)
   Genes: 203120.7.1596_5_4.peg

20. glutamine synthetase (uaaAgld) (GLNSP1), EC 6.3.1.2
   ATP + Ammonium + Undecaprenyl-diphospho-N-acetylmuramoyl-(N-acetylglucosamine)-L-alanyl-D-glutamyl-L-lysyl-D-alanyl-D-alanine => ADP + H+ + phosphate + Undecaprenyl-diphospho-N-acetylmuramoyl-(N-acetylglucosamine)-L-alanyl-D-glutaminyl-L-lysyl-D-alanyl-D-alanine  (cytoplasm)
   Genes: glnA [LEUM_RS03495]

21. Hexadecanoyl(palmitoyl)-glycerol-3-phosphate O-acyltransferase (HDG3PACT)
   Glycerol 3-phosphate + fa6coa,Iso-C16:0 CoA Isohexadecanoyl-CoA <=> 1-hexadecanoyl-sn-glycerol 3-phosphate + CoA  (cytoplasm)
   Genes: plsY [LEUM_RS06660] and plsX [LEUM_RS02625]

22. phosphoglucosamine mutase (PGAMT), EC 5.4.2.10
   D-Glucosamine 1-phosphate <=> D-Glucosamine 6-phosphate  (cytoplasm)
   Genes: 203120.7.1555_3.peg

23. Stearoyl-glycerol-3-phosphate O-acyltransferase (SGAT)
   Glycerol 3-phosphate + Stearoyl-CoA (n-C18:0CoA) => 1-octadecanoyl-sn-glycerol 3-phosphate + CoA  (cytoplasm)
   Genes: plsY [LEUM_RS06660] and plsX [LEUM_RS02625]

24. Tetradecanoyl-CoA(myristoyl)-glycerol-3-phosphate O-acyltransferase (TDG3PACT)
   Glycerol 3-phosphate + Tetradecanoyl-CoA (n-C14:0CoA) <=> 1-tetradecanoyl-sn-glycerol 3-phosphate + CoA  (cytoplasm)
   Genes: plsY [LEUM_RS06660] and plsX [LEUM_RS02625]

25. DTDP-4-Dehydrorhamnose 3, 5-Epimerase (TDPDRE), EC 5.1.3.13
   dTDP-4-dehydro-6-deoxy-alpha-D-glucose(2-) => dTDP-4-dehydro-6-deoxy-L-mannose(2-)  (cytoplasm)
   Genes: LEUM_RS06945 [WP_011680112.1] or LEUM_RS06945

26. Myristoyl-lipoteichoic acid synthesis n=24 linked glucose substituted (TECA2S140)
   Myristoyllipoteichoic acid (n=24), linked, unsubstituted + 24 UDPglucose <=> 24 H+ + Myristoyllipoteichoic acid (n=24), linked, glucose substituted + 24 UDP  (cytoplasm)
   Genes: LEUM_RS00060 or LEUM_RS00055 or LEUM_RS09360

27. Palmitoyl-lipoteichoic acid synthesis n=24 linked glucose substituted (TECA2S160)
   Palmitoyllipoteichoic acid (n=24), linked, unsubstituted + 24 UDPglucose <=> 24 H+ + Palmitoyllipoteichoic acid (n=24), linked, glucose substituted + 24 UDP  (cytoplasm)
   Genes: LEUM_RS09360 or LEUM_RS00055 or LEUM_RS00060

28. Stearoyl-lipoteichoic acsd synthesis n=24 linked glucose substituted (TECA2S180)
   Stearoyllipoteichoic acid (n=24), linked, unsubstituted + 24 UDPglucose <=> 24 H+ + Stearoyllipoteichoic acid (n=24), linked, glucose substituted + 24 UDP  (cytoplasm)
   Genes: LEUM_RS00060 or LEUM_RS09360 or LEUM_RS00055

29. Anteisopentadecanoyl-lipoteichoic acid synthesis n=24 linked glucose substituted (TECA2SAI15)
   Anteisopentadecanoyllipoteichoic acid (n=24), linked, unsubstituted + 24 UDPglucose <=> Anteisopentadecanoyllipoteichoic acid (n=24), linked, glucose substituted + 24 H+ + 24 UDP  (cytoplasm)
   Genes: LEUM_RS09360 or LEUM_RS00055 or LEUM_RS00060

30. Anteisoheptadecanoyl-lipoteichoic acid synthesis n=24 linked glucose substituted (TECA2SAI17)
   Anteisoheptadecanoyllipoteichoic acid (n=24), linked, unsubstituted + 24 UDPglucose <=> Anteisoheptadecanoyllipoteichoic acid (n=24), linked, glucose substituted + 24 H+ + 24 UDP  (cytoplasm)
   Genes: LEUM_RS00055 or LEUM_RS09360 or LEUM_RS00060

31. Isotetradecanoyl-lipoteichoic acid synthesis n=24 linked glucose substituted (TECA2SI14)
   Isotetradecanoyllipoteichoic acid (n=24), linked, unsubstituted + 24 UDPglucose <=> 24 H+ + Isotetradecanoyllipoteichoic acid (n=24), linked, glucose substituted + 24 UDP  (cytoplasm)
   Genes: LEUM_RS00060 or LEUM_RS00055 or LEUM_RS09360

32. Isopentadecanoyl-lipoteichoic acid synthesis n=24 linked glucose substituted (TECA2SI15)
   Isopentadecanoyllipoteichoic acid (n=24), linked, unsubstituted + 24 UDPglucose <=> 24 H+ + Isopentadecanoyllipoteichoic acid (n=24), linked, glucose substituted + 24 UDP  (cytoplasm)
   Genes: LEUM_RS09360 or LEUM_RS00055 or LEUM_RS00060

33. Isohexadecanoyl-lipoteichoic acid synthesis n=24 linked glucose substituted (TECA2SI16)
   Isohexadecanoyllipoteichoic acid (n=24), linked, unsubstituted + 24 UDPglucose <=> 24 H+ + Isohexadecanoyllipoteichoic acid (n=24), linked, glucose substituted + 24 UDP  (cytoplasm)
   Genes: LEUM_RS00060 or LEUM_RS00055 or LEUM_RS09360

34. Isoheptadecanoyl-lipoteichoic acid synthesis n=24 linked glucose substituted (TECA2SI17)
   Isoheptadecanoyllipoteichoic acid (n=24), linked, unsubstituted + 24 UDPglucose <=> 24 H+ + Isoheptadecanoyllipoteichoic acid (n=24), linked, glucose substituted + 24 UDP  (cytoplasm)
   Genes: LEUM_RS09360 or LEUM_RS00055 or LEUM_RS00060

35. Myristoyl-lipoteichoic acid synthesis n=24 unlinked D-alanine substituted (TECA3S140)
   24 D-alanine + 24 ATP + Myristoyllipoteichoic acid (n=24), linked, unsubstituted => 24 AMP + 24 H2O + Myristoyllipoteichoic acid (n=24), linked, D-alanine substituted + 24 Diphosphate  (cytoplasm)
   Genes: dltD [LEUM_RS08835]

36. Palmitoyl-lipoteichoic acid synthesis n=24 unlinked D-alanine substituted (TECA3S160)
   24 D-alanine + 24 ATP + Palmitoyllipoteichoic acid (n=24), linked, unsubstituted => 24 AMP + 24 H2O + Palmitoyllipoteichoic acid (n=24), linked, D-alanine substituted + 24 Diphosphate  (cytoplasm)
   Genes: dltD [LEUM_RS08835]

37. Stearoyl-lipoteichoic acid synthesis n=24 unlinked D-alanine substituted (TECA3S180)
   24 D-alanine + 24 ATP + Stearoyllipoteichoic acid (n=24), linked, unsubstituted => 24 AMP + 24 H2O + 24 Diphosphate + Stearoyllipoteichoic acid (n=24), linked, D-alanine substituted  (cytoplasm)
   Genes: dltD [LEUM_RS08835]

38. Anteisopentadecanoyl-lipoteichoic acid synthesis n=24 unlinked D-alanine substituted (TECA3SAI15)
   Anteisopentadecanoyllipoteichoic acid (n=24), linked, unsubstituted + 24 D-alanine + 24 ATP => Anteisopentadecanoyllipoteichoic acid (n=24), linked, D-alanine substituted + 24 AMP + 24 H2O + 24 Diphosphate  (cytoplasm)
   Genes: dltD [LEUM_RS08835]

39. Anteisoheptadecanoyl-lipoteichoic acid synthesis n=24 unlinked D-alanine substituted (TECA3SAI17)
   Anteisoheptadecanoyllipoteichoic acid (n=24), linked, unsubstituted + 24 D-alanine + 24 ATP => Anteisoheptadecanoyllipoteichoic acid (n=24), linked, D-alanine substituted + 24 AMP + 24 H2O + 24 Diphosphate  (cytoplasm)
   Genes: dltD [LEUM_RS08835]

40. Isotetradecanoyl-lipoteichoic acid synthesis n=24 unlinked D-alanine substituted (TECA3SI14)
   24 D-alanine + 24 ATP + Isotetradecanoyllipoteichoic acid (n=24), linked, unsubstituted => 24 AMP + 24 H2O + Isotetradecanoyllipoteichoic acid (n=24), linked, D-alanine substituted + 24 Diphosphate  (cytoplasm)
   Genes: dltD [LEUM_RS08835]

41. Isopentadecanoyl-lipoteichoic acid synthesis n=24 unlinked D-alanine substituted (TECA3SI15)
   24 D-alanine + 24 ATP + Isopentadecanoyllipoteichoic acid (n=24), linked, unsubstituted => 24 AMP + 24 H2O + Isopentadecanoyllipoteichoic acid (n=24), linked, D-alanine substituted + 24 Diphosphate  (cytoplasm)
   Genes: dltD [LEUM_RS08835]

42. Isohexadecanoyl-lipoteichoic acid synthesis n=24 unlinked D-alanine substituted (TECA3SI16)
   24 D-alanine + 24 ATP + Isohexadecanoyllipoteichoic acid (n=24), linked, unsubstituted => 24 AMP + 24 H2O + Isohexadecanoyllipoteichoic acid (n=24), linked, D-alanine substituted + 24 Diphosphate  (cytoplasm)
   Genes: dltD [LEUM_RS08835]

43. Isoheptadecanoyl-lipoteichoic acid synthesis n=24 unlinked D-alanine substituted (TECA3SI17)
   24 D-alanine + 24 ATP + Isoheptadecanoyllipoteichoic acid (n=24), linked, unsubstituted => 24 AMP + 24 H2O + Isoheptadecanoyllipoteichoic acid (n=24), linked, D-alanine substituted + 24 Diphosphate  (cytoplasm)
   Genes: dltD [LEUM_RS08835]

44. UDP-N-acetylenolpyruvoylglucosamine reductase (UAPGR), EC 1.1.1.158
   H+ + NADPH + UDP-N-acetyl-3-O-(1-carboxyvinyl)-D-glucosamine => NADP+ + UDP-N-acetylmuramate  (cytoplasm)
   Genes: murB [WP_011680231.1] or murB [LEUM_RS07685]

45. UDP-N-acetylmuramoyl-L-alanine synthetase (UAMAS), EC 6.3.2.8
   L-alanine + ATP + UDP-N-acetylmuramate => ADP + H+ + phosphate + UDP-N-acetylmuramoyl-L-alanine  (cytoplasm)
   Genes: murC [LEUM_RS03455] or bioD [WP_011679187.1]

46. UDP-N-acetylmuramoyl-L-alanyl-D-glutamate synthetase (UAMAGS), EC 6.3.2.9
   ATP + D-Glutamate + UDP-N-acetylmuramoyl-L-alanine => ADP + H+ + phosphate + UDP-N-acetylmuramoyl-L-alanyl-D-glutamate  (cytoplasm)
   Genes: murD [LEUM_RS07320] or murD [WP_011680171.1]

47. UDP-N-acetylmuramoyl-L-alanyl-D-glutamate:L-lysine ligase (AMAGLL)
   ATP + L-lysine + UDP-N-acetylmuramoyl-L-alanyl-D-glutamate <=> ADP + H+ + phosphate + UDP-N-acetylmuramoyl-L-alanyl-alpha-D-glutamyl-L-lysine  (cytoplasm)
   Genes: LEUM_RS10235 or LEUM_RS03845 [WP_011679567.1] or LEUM_RS03845 or LEUM_RS10235 [WP_010277786.1]

48. UDP-N-acetylmuramoyl-L-alanyl-D-glutamyl-meso-2,6-diaminopimelate synthetase (UAAGDS), EC 6.3.2.13
   meso-2,6-Diaminoheptanedioate + ATP + UDP-N-acetylmuramoyl-L-alanyl-D-glutamate => ADP + H+ + phosphate + UDP-N-acetylmuramoyl-L-alanyl-D-gamma-glutamyl-meso-2,6-diaminopimelate  (cytoplasm)

49. UDP-N-acetylmuramoyl-L-alanyl-D-glutamyl-meso-2,6-diaminopimeloyl-D-alanyl-D-alanine synthetase (UGMDDS), EC 6.3.2.15
   D-Alanyl-D-alanine + ATP + UDP-N-acetylmuramoyl-L-alanyl-D-gamma-glutamyl-meso-2,6-diaminopimelate => ADP + H+ + phosphate + UDP-N-acetylmuramoyl-L-alanyl-D-glutamyl-meso-2,6-diaminopimeloyl-D-alanyl-D-alanine  (cytoplasm)

50. Undecaprenyl diphosphate synthase (UDCPDPS), EC 2.5.1.31
   Farnesyl diphosphate + 8 Isopentenyl diphosphate => 8 Diphosphate + Undecaprenyl diphosphate  (cytoplasm)
   Genes: LEUM_RS03340

51. URFGTT, EC 2.1.1.-
   2-Octaprenyl-6-methoxy-1,4-benzoquinone + S-Adenosyl-L-methionine => 2-Octaprenyl-3-methyl-6-methoxy-1,4-benzoquinone + S-Adenosyl-L-homocysteine + H+  (cytoplasm)
   Genes: 203120.7.1976_13.peg

Genes: dltB, dltA, dltC, dltD, LEUM_RS10235, LEUM_RS03845, mraY, purB, 203120.7.1596_5_4.peg, glnA, plsY, plsX, LEUM_RS05925, LEUM_RS03180, 203120.7.1555_3.peg, LEUM_RS00060, LEUM_RS09360, LEUM_RS00055, LEUM_RS06945, murG, murD, murC, bioD, murB, LEUM_RS00630, LEUM_RS03340, 203120.7.1976_13.peg